MapMan bin: External stimuli response > toxic compounds > heavy metal
Species: Glycine max
Database: MapMan bin assignment (PLAZA 5.0)
Identifier: 26.7.1
Parent bin: External stimuli response > toxic compounds
Child terms with annotated genes: External stimuli response > toxic compounds > heavy metal > metallothionein (9)

External stimuli response > toxic compounds > heavy metal > metallothionein (9):
Glyma.18G180800 LOC100305854 LOC100306429 LOC100783789 LOC115561816 LOC547496 MET2 MT3 PGMPM19
